Gut microbiome atlas model msp_0781: Nicotinate and nicotinamide metabolism
Organism: unclassified Christensenellaceae-Catabacteriaceae (metagenomic species pangenome msp_0781)
12 reactions.
The model file names no subsystems; reactions are grouped by the subsystem or pathway that their identifiers have in BiGG, VMH, KEGG or MetaCyc, so a group may be only a fragment of its pathway.

1. ATP:NAD+ 2'-phosphotransferase (rxn00077), EC 2.7.1.23
   ATP + NAD → NADP + ADP  (cytosol)

2. ATP:nicotinamide-nucleotide adenylyltransferase (rxn00105), EC 2.7.7.1, 2.7.7.18
   ATP + Nicotinamide ribonucleotide ⇌ NAD + PPi  (cytosol)

3. Nicotinate D-ribonucleotide:pyrophosphate phosphoribosyltransferase (rxn01265), EC 2.4.2.11
   PPi + Nicotinate ribonucleotide ⇌ H+ + PRPP + Niacin  (cytosol)

4. Nicotinate D-ribonucleoside:orthophosphate ribosyltransferase (rxn01647), EC 2.4.2.1
   Phosphate + Nicotinate D-ribonucleoside ⇌ Niacin + Ribose 1-phosphate  (cytosol)

5. N-Ribosylnicotinamide:orthophosphate ribosyltransferase (rxn01646), EC 2.4.2.1
   Phosphate + N-Ribosylnicotinamide ⇌ Nicotinamide + Ribose 1-phosphate  (cytosol)

6. Nicotinamide ribonucleotide phosphohydrolase (rxn01670), EC 3.1.3.5
   H2O + Nicotinamide ribonucleotide → Phosphate + H+ + N-Ribosylnicotinamide  (cytosol)

7. N-Ribosylnicotinamide ribohydrolase (rxn00942), EC 3.2.2.1
   H2O + N-Ribosylnicotinamide → H+ + D-Ribose + Nicotinamide  (cytosol)

8. ATP:nicotinamide-nucleotide adenylyltransferase (rxn02155), EC 2.7.7.1, 2.7.7.18
   ATP + Nicotinate ribonucleotide ⇌ PPi + Deamido-NAD  (cytosol)

9. Deamido-NAD+:L-glutamine amido-ligase (AMP-forming) (rxn00190), EC 6.3.5.1
   H2O + ATP + L-Glutamine + Deamido-NAD → NAD + PPi + AMP + L-Glutamate  (cytosol)

10. Nicotinate D-ribonucleotide phosphohydrolase (rxn02400), EC 3.1.3.5
   H2O + Nicotinate ribonucleotide → Phosphate + H+ + Nicotinate D-ribonucleoside  (cytosol)

11. L-aspartate:NADP+ oxidoreductase (deaminating) (rxn05117), EC 1.4.1.21
   NADP + L-Aspartate → NADPH + 2 H+ + Iminoaspartate  (cytosol)

12. L-aspartate:NAD+ oxidoreductase (deaminating) (rxn05119), EC 1.4.1.21
   NAD + L-Aspartate → NADH + 2 H+ + Iminoaspartate  (cytosol)